MapMan bin: Nucleotide metabolism > deoxynucleotides > catabolism
Species: Aegilops tauschii
Database: MapMan bin assignment (PLAZA 5.0)
Identifier: 6.3.3
Parent bin: Nucleotide metabolism > deoxynucleotides
Child terms with annotated genes: Nucleotide metabolism > deoxynucleotides > catabolism > dCMP deaminase (1); Nucleotide metabolism > deoxynucleotides > catabolism > deoxyuridine triphosphatase (DUT) (2); Nucleotide metabolism > deoxynucleotides > catabolism > deoxyguanidine triphosphatase (VEN4) (1)

Nucleotide metabolism > deoxynucleotides > catabolism > dCMP deaminase (1):
- AET3Gv20709100

Nucleotide metabolism > deoxynucleotides > catabolism > deoxyuridine triphosphatase (DUT) (2):
AET4Gv20030100, AET5Gv20043000

Nucleotide metabolism > deoxynucleotides > catabolism > deoxyguanidine triphosphatase (VEN4) (1):
AET3Gv20008300
